Pathway: Sulfur relay system - Nitrobacter winogradskyi
KEGG pathway nwi04122
Organism: Nitrobacter winogradskyi (Prokaryotes > Bacteria > Alphaproteobacteria > Nitrobacter)
Derived from the reference map by orthology, which does not show that the pathway is active here.
Only part of this genome's gene assignments is listed here.
Class: Genetic Information Processing > Folding, sorting and degradation

[Interactions and regulation (reference wiring, genes placed by orthology)]
* Nwi_1665 [iscS] activates Nwi_2490 [TST].
* Nwi_1665 [iscS] activates Nwi_0975 [tusA].
* Nwi_2524 [moaD] binds Nwi_0038 [moeB].
* Nwi_2524 [moaD] activates Nwi_2523 [MOCS2B].
* Nwi_1665 [iscS] activates Nwi_0038 [moeB].

[Genes]
* Nwi_0603: tRNA (5-methylaminomethyl-2-thiouridylate)-methyltransferase [K00566; EC 2.8.1.13]
* Nwi_2490: Rhodanese-related sulfurtransferase [K01011; EC 2.8.1.1, 2.8.1.2]
* Nwi_2465: sulfur carrier protein [K03154]
* Nwi_2523: molybdopterin synthase subunit MoaE [K03635; EC 2.8.1.12]
* Nwi_2524: sulfur-carrier protein [K03636]
* Nwi_1839: GTP cyclohydrolase subunit MoaC [K03637; EC 4.6.1.17]
* Nwi_2601: molybdopterin biosynthesis protein B [K03638; EC 2.7.7.75]
* Nwi_1219: GTP cyclohydrolase subunit MoaA [K03639; EC 4.1.99.22]
* Nwi_0975: tRNA 2-thiouridine synthesizing protein A [K04085; EC 2.8.1.-]
* Nwi_1665: Cysteine sulfinate desulfinase/cysteine desulfurase [K04487; EC 2.8.1.7]
* Nwi_0038: UBA/THIF-type NAD/FAD binding fold protein [K21029; EC 2.7.7.80]
